Atrazine degradation - Stutzerimonas frequens
KEGG pathway psed00791
Organism: Stutzerimonas frequens (Prokaryotes > Bacteria > other Gammaproteobacteria > Stutzerimonas)
Projected from a reference pathway through KEGG orthologs, so not all of it need apply to this organism.
Only part of this genome's gene assignments is listed here.
Class: Metabolism > Xenobiotics biodegradation and metabolism

## Reactions
* Urea => CO2. Urea + H2O <=> CO2 + 2 Ammonia (R00131, EC 3.5.1.5). Catalysed by urease subunit alpha: ureC (DM292_00605); urease subunit beta: DM292_00610; urease subunit gamma: ureA (DM292_00620).
* Urea => Urea-1-carboxylate. ATP + Urea + HCO3- <=> ADP + Orthophosphate + Urea-1-carboxylate (R00774, EC 6.3.4.6). Catalysed by urea/guanidine carboxylase: uca (DM292_09405).
* Urea-1-carboxylate => CO2. Urea-1-carboxylate + H2O <=> 2 CO2 + 2 Ammonia (R00005, EC 3.5.1.54). Catalysed by allophanate hydrolase: atzF (DM292_09410).
* Urea => HCO3-. Urea + 2 H2O <=> HCO3- + 2 Ammonia (R13420, EC 3.5.1.5). Catalysed by urease subunit alpha: ureC; urease subunit beta: DM292_00610; urease subunit gamma: ureA.
* Biuret => Urea-1-carboxylate. Biuret + H2O <=> Urea-1-carboxylate + Ammonia (R05563, EC 3.5.1.84). Catalysed by biuret amidohydrolase: DM292_09450.
* ATP + Guanidine + HCO3- <=> ADP + Orthophosphate + Carboxyguanidine (R13626, EC 6.3.4.26). Catalysed by urea/guanidine carboxylase: uca.
